Organism: Amycolatopsis balhimycina DSM 5908. Proteins placed by automatic annotation (unreviewed entries).

Member: diacylglycerol O-acyltransferase (EC 2.3.1.20). Genes: DMA12_34035 (A0A428W4Q4), DMA12_34675 (A0A428W4S5), DMA12_34050 (A0A428W4T7), DMA12_07980 (A0A428WXS7), DMA12_03770 (A0A428X2N4), DMA12_04290 (A0A428X2R9)
  an acyl-CoA + a 1,2-diacyl-sn-glycerol = a triacyl-sn-glycerol + CoA [RHEA:10868]

Pathway: triacylglycerol biosynthesis (glycerolipid metabolism) in Amycolatopsis balhimycina DSM 5908.
